Organism: Pedobacter lusitanus. Proteins placed by automatic annotation (unreviewed entries).

Sub-pathway: XMP from IMP
Step 1 of 1: IMP dehydrogenase (EC 1.1.1.205). Genes: guaB (TH53_20360, A0A0D0FSU7)
  IMP + NAD(+) + H2O = XMP + NADH + H(+) [RHEA:11708]

Pathway: XMP biosynthesis via de novo pathway (purine metabolism) in Pedobacter lusitanus.
